L-tryptophan degradation via pyruvate pathway in Grimontia hollisae CIP 101886

Class: Amino-acid degradation. Proteins placed by automatic annotation (unreviewed entries).

Sub-pathway: indole and pyruvate from L-tryptophan
Step 1 of 1: tryptophanase (EC 4.1.99.1). Genes: tnaA (VHA_000922, D0I5A5)
  L-tryptophan + H2O = indole + pyruvate + NH4(+) [RHEA:19553]
